mRNA surveillance pathway - Vespa velutina (Asian hornet)
KEGG pathway vve03015
Organism: Vespa velutina (Asian hornet) (Eukaryotes > Animals > Insects > Hymenoptera)
Genes are placed on KEGG's reference pathway by orthology. The organism may not use every step.
Class: Genetic Information Processing > Translation

[Interactions and regulation (reference wiring, genes placed by orthology)]
  Cbp80 binds Cbp20 and Upf1.
  Cpsf5 binds Cpsf6.
  cbc binds Pcf11.
  The complex of Fip1 + Cpsf73 + CPSF2 + CPSF1 + Clp binds the complex of Wdr33 + Wdr82 + 124952083 [PPP1C]/124955853 [PPP1C] + Ssu72.
  124951021 [NXF]/124946688 [NXF]/124953694 [NXF] binds Nxt1.
  Sym binds the complex of CstF50 + CstF64 + su(f).
  Rbp6/msi/Hrb27C binds pAbp.
  eRF1 binds the complex of Upf1 + Upf2 + Upf3.
  The complex of Upf1 + Upf2 + Upf3 binds eRF3.
  eRF3 binds pAbp.
  nonC binds mts group (mts, tws, wdb, Pp2A-29B, 124947976 [PPP2R3], 124956418 [PPP2R3], 124949448 [PPP2R5]) and 124953598 [SMG7].
  nonC activates Upf1 by phosphorylation and binding.
  124953598 [SMG7] binds Smg5 and Upf1.
  Smg5 binds Upf1.
  mts group binds Smg5 and 124953915 [SMG6].
  124953915 [SMG6] binds Upf1.
  HBS1 binds 124953627 [PELO].

[Genes]
  Cbp80 (124952983): nuclear cap-binding protein subunit 1 isoform X1 [K12882]
  Cbp20 (124946515): nuclear cap-binding protein subunit 2 isoform X1 [K12883]
  Upf3 (124950149): regulator of nonsense transcripts 3A-like [K14328]
  tsu (124951426): RNA-binding protein 8A isoform X1 [K12876]
  mago (124952868): protein mago nashi homolog [K12877]
  btz (124951764): protein CASC3-like isoform X1 [K14323]
  124956924: eukaryotic initiation factor 4A-III [K13025; EC 5.6.2.7]
  Bin1 (124950582): histone deacetylase complex subunit SAP18 [K14324]
  Pnn (124949095): pinin isoform X1 [K13114]
  Acn (124955886): apoptotic chromatin condensation inducer in the nucleus isoform X1 [K12875]
  124957007: RNA-binding protein with serine-rich domain 1-like [K14325]
  Ref1 (124953347): THO complex subunit 4 [K12881]
  Dbp80 (124953846): DEAD-box helicase Dbp80 [K18655; EC 5.6.2.7]
  Gle1 (124957161): mRNA export factor GLE1 [K18723]
  124951021: nuclear RNA export factor 1-like [K14284]
  124946688: nuclear RNA export factor 1-like isoform X1 [K14284]
  124953694: nuclear RNA export factor 1-like [K14284]
  Nxt1 (124947506): NTF2-related export protein isoform X1 [K14285]
  Hel25E (124946472): ATP-dependent RNA helicase WM6 [K12812; EC 5.6.2.7]
  Pym (124954620): partner of Y14 and mago [K14294]
  Srrm1 (124952140): serine/arginine repetitive matrix protein 1-like isoform X1 [K13171]
  124956848: mRNA-capping enzyme [K13917; EC 2.7.7.50, 3.6.1.74]
  Rnmt (124948151): mRNA cap guanine-N7 methyltransferase [K00565; EC 2.1.1.56]
  124956852: RNA-binding protein cabeza-like isoform X1 [K13098]
  TBPH (124956866): TAR DNA-binding protein 43-like isoform X1 [K23600]
  Pabp2 (124953605): polyadenylate-binding protein 2 [K14396]
  Cpsf5 (124947489): cleavage and polyadenylation specificity factor subunit 5 [K14397]
  Cpsf6 (124957180): cleavage and polyadenylation specificity factor subunit 6 isoform X1 [K14398]
  hrg (124949801): poly(A) polymerase type 3 isoform X1 [K14376; EC 2.7.7.19]
  cbc (124951343): protein CLP1 homolog [K14399; EC 2.7.1.78]
  Pcf11 (124950035): pre-mRNA cleavage complex 2 protein Pcf11 isoform X1 [K14400]
  CPSF1 (124951290): cleavage and polyadenylation specificity factor subunit 1 isoform X1 [K14401]
  CPSF2 (124956708): probable cleavage and polyadenylation specificity factor subunit 2 [K14402]
  Cpsf73 (124956902): cleavage and polyadenylation specificity factor 73 isoform X1 [K14403; EC 3.1.27.-]
  Clp (124957865): cleavage and polyadenylation specificity factor subunit 4 [K14404]
  Fip1 (124957738): pre-mRNA 3'-end-processing factor FIP1 [K14405]
  Wdr33 (124948737): pre-mRNA 3' end processing protein WDR33-like isoform X1 [K15542]
  Wdr82 (124948462): WD repeat-containing protein 82 [K14962]
  124952083: serine/threonine-protein phosphatase alpha-2 isoform [K06269; EC 3.1.3.16]
  124955853: serine/threonine-protein phosphatase PP1-beta catalytic subunit isoform X1 [K06269; EC 3.1.3.16]
  Ssu72 (124948340): RNA polymerase II subunit A C-terminal domain phosphatase SSU72 [K15544; EC 3.1.3.16]
  CstF50 (124949915): cleavage stimulation factor subunit 1 isoform X1 [K14406]
  CstF64 (124955580): cleavage stimulation factor subunit 2 isoform X1 [K14407]
  su(f) (124954794): protein suppressor of forked [K14408]
  Sym (124955175): symplekin isoform X1 [K06100]
  Rbp6 (124951706): RNA-binding protein Musashi homolog Rbp6 isoform X1 [K14411]
  msi (124956369): RNA-binding protein Musashi homolog 2 [K14411]
  Hrb27C (124957905): heterogeneous nuclear ribonucleoprotein 27C-like isoform X1 [K14411]
  pAbp (124953327): polyadenylate-binding protein 4-like [K13126]
  eRF1 (124948231): eukaryotic peptide chain release factor subunit 1 isoform X1 [K03265]
  eRF3 (124952704): eukaryotic peptide chain release factor GTP-binding subunit ERF3A [K03267]
  Upf1 (124954135): regulator of nonsense transcripts 1 [K14326; EC 5.6.2.5, 5.6.2.3]
  Upf2 (124955032): regulator of nonsense transcripts 2 [K14327]
  nonC (124952819): serine/threonine-protein kinase SMG1 isoform X1 [K08873; EC 2.7.11.1]
  124953598: nonsense-mediated mRNA decay factor SMG7-like isoform X1 [K14409]
  Smg5 (124956452): nonsense-mediated mRNA decay factor SMG5 [K11125]
  124953915: telomerase-binding protein EST1A-like isoform X1 [K11124; EC 3.1.-.-]
  mts (124953911): serine/threonine-protein phosphatase 2A catalytic subunit alpha isoform [K04382; EC 3.1.3.16]
  Pp2A-29B (124949985): serine/threonine-protein phosphatase 2A 65 kDa regulatory subunit A alpha isoform isoform X1 [K03456]
  tws (124949903): serine/threonine-protein phosphatase 2A 55 kDa regulatory subunit B alpha isoform isoform X1 [K04354]
  124947976: uncharacterized protein LOC124947976 isoform X1 [K11583]
  124956418: serine/threonine-protein phosphatase 2A regulatory subunit B'' subunit gamma-like [K11583]
  wdb (124951843): serine/threonine-protein phosphatase 2A 56 kDa regulatory subunit epsilon isoform [K11584]
  124949448: serine/threonine-protein phosphatase 2A 56 kDa regulatory subunit gamma isoform-like isoform X1 [K11584]
  HBS1 (124949582): protein HBS1 isoform X1 [K14416]
  124953627: protein pelota [K06965]
